A KEGG organism pathway
Organism: Corynebacterium pseudodiphtheriticum (Prokaryotes > Bacteria > Actinomycetota > Corynebacterium)
Genes are placed on KEGG's reference pathway by orthology. The organism may not use every step.
Only part of this genome's gene assignments is listed here.

Reaction sequence 1
Step 1: L-Serine => O-Acetyl-L-serine. L-Serine + Acetyl-CoA <=> O-Acetyl-L-serine + CoA (R00586, EC 2.3.1.30). Catalysed by serine O-acetyltransferase: cysE (L9H27_02165).
Step 2: O-Acetyl-L-serine + Hydrogen sulfide => L-Cysteine. O-Acetyl-L-serine + Hydrogen sulfide <=> L-Cysteine + Acetate (R00897, EC 2.5.1.47). Catalysed by cysteine synthase: cysK (L9H27_02170).

Reaction sequence 2 (genes listed for only part of it)
Step 1: Sulfate <=> Adenylyl sulfate. ATP + Sulfate <=> Diphosphate + Adenylyl sulfate (R00529, EC 2.7.7.4). Catalysed by sulfate adenylyltransferase subunit 1: L9H27_10270; sulfate adenylyltransferase subunit 2: L9H27_10275.
Step 2: Adenylyl sulfate => 3'-Phosphoadenylyl sulfate. Reaction R00509.
Step 3: 3'-Phosphoadenylyl sulfate => Sulfite. Thioredoxin + 3'-Phosphoadenylyl sulfate <=> Thioredoxin disulfide + Sulfite + Adenosine 3',5'-bisphosphate (R02021, EC 1.8.4.8). Catalysed by phosphoadenosine phosphosulfate reductase: L9H27_10280.
Step 4: Sulfite <=> Hydrogen sulfide. Hydrogen sulfide + 6 Oxidized ferredoxin + 3 H2O <=> Sulfite + 6 Reduced ferredoxin + 6 H+ (R00859, EC 1.8.7.1). Catalysed by sulfite reductase (ferredoxin): L9H27_10285.

Further reactions
- 3'-Phosphoadenylyl sulfate => Adenylyl sulfate. 3'-Phosphoadenylyl sulfate + H2O <=> Adenylyl sulfate + Orthophosphate (R00508, EC 3.1.3.7). Catalysed by 3'(2'), 5'-bisphosphate nucleotidase: L9H27_03375; bifunctional oligoribonuclease and PAP phosphatase NrnA: L9H27_06325.
- O-Succinyl-L-homoserine + Hydrogen sulfide => Succinate + L-Homocysteine. O-Succinyl-L-homoserine + Hydrogen sulfide <=> L-Homocysteine + Succinate (R01288, EC 2.5.1.48). Catalysed by cystathionine gamma-synthase: L9H27_02560.
- Thiosulfate => Sulfite. Thiosulfate + Cyanide ion <=> Sulfite + Thiocyanate (R01931, EC 2.8.1.1). Catalysed by thiosulfate/3-mercaptopyruvate sulfurtransferase: L9H27_01515, L9H27_08035.
- L-Homoserine => O-Succinyl-L-homoserine. Succinyl-CoA + L-Homoserine <=> CoA + O-Succinyl-L-homoserine (R01777, EC 2.3.1.46). Catalysed by homoserine O-acetyltransferase/O-succinyltransferase: L9H27_08150.

The pathway described above: Sulfur metabolism - Corynebacterium pseudodiphtheriticum
KEGG pathway cpsp00920
Class: Metabolism > Energy metabolism

Sulfur is an essential element for life and the metabolism of organic sulfur compounds plays an important role in the global sulfur cycle. Sulfur occurs in various oxidation states ranging from +6 in sulfate to -2 in sulfide (H2S). Sulfate reduction can occur in both an energy consuming assimilatory pathway and an energy producing dissimilatory pathway. The assimilatory pathway, which is found in a wide range of organisms, produces reduced sulfur compounds for the biosynthesis of S-containing amino acids and does not lead to direct excretion of sulfide. In the dissimilatory pathway, which is restricted to obligatory anaerobic bacterial and archaeal lineages, sulfate (or sulfur) is the terminal electron acceptor of the respiratory chain producing large quantities of inorganic sulfide. Both pathways start from the activation of sulfate by reaction with ATP to form adenylyl sulfate (APS). In the assimilatory pathway APS is converted to 3'-phosphoadenylyl sulfate (PAPS) and then reduced to sulfite, and sulfite is further reduced to sulfide by the assimilatory sulfite reductase. In the dissimilatory pathway APS is directly reduced to sulfite, and sulfite is further reduced to sulfide by the dissimilatory sulfite reductase. The capacity for oxidation of sulfur is quite widespread among bacteria and archaea, comprising phototrophs and chemolithoautotrophs. The SOX (sulfur-oxidation) system is a well-known sulfur oxidation pathway and is found in both photosynthetic and non-photosynthetic sulfur-oxidizing bacteria. Green sulfur bacteria and purple sulfur bacteria carry out anoxygenic photosynthesis with reduced sulfur compounds such as sulfide and elemental sulfur, as well as thiosulfate (in some species with the SOX system), as the electron donor for photoautotrophic growth. In some chemolithoautotrophic sulfur oxidizers (such as Thiobacillus denitrificans), it has been suggested that dissimilatory sulfur reduction enzymes operate in the reverse direction, forming a sulfur oxidation pathway from sulfite to APS and then to sulfate.

Modules complete in this genome
- Cysteine biosynthesis, serine => cysteine (M00021)
